# Protein modification > ADP-ribosylation > protein ADP-ribosyltransferase (PARP)

Organism: Panicum hallii
Source: MapMan bin assignment (PLAZA 5.0)

Genes assigned to this bin (3):
- Pahal.1G253700
- Pahal.2G106500
- Pahal.5G352500

Identifier: 18.5.1
Parent bin: Protein modification > ADP-ribosylation
